glucosinolate biosynthesis from phenylalanine in Corynebacterium pseudopelargi
Subsystem of Corynebacterium-Pseudopelargi (paromita98/RECONSTRUCTION-OF-GENOME-SCALE-METABOLIC-MODEL), a genome-scale metabolic model of Corynebacterium pseudopelargi. It holds 7 reactions and 1 gene.

reaction | equation | compartment | EC | gene rule | PMID
L-Cysteine hydrogen-sulfide-lyase (deaminating; pyruvate-forming) | H2O + L-Cysteine → H+ + Pyruvate + NH3 + H2S | cytosol | 4.4.1.1, 4.2.1.15 | NZ_CP033898_1_538592_539713 | -
L-Cystine L-Cysteine-lyase (deaminating) | H2O + L-Cystine ⇌ Pyruvate + NH3 + Thiocysteine | cytosol | 4.4.1.1, 4.2.1.15 | NZ_CP033898_1_538592_539713 | -
Cystathionine L-homocysteine-lyase (deaminating) | H2O + Cystathionine → Pyruvate + NH3 + Homocysteine | cytosol | 4.4.1.13, 4.4.1.6, 4.4.1.8 | - | -
Selenocystathionine L-homocysteine-lyase (deaminating) | H2O + Selenocystathionine → Pyruvate + NH3 + Selenohomocysteine | cytosol | 4.4.1.13, 4.4.1.6, 4.4.1.8 | - | -
S-Alkyl-L-cysteine alkylthiol-lyase (deaminating) | H2O + H+ + S-Alkyl-L-cysteine → Pyruvate + NH3 + Alkyl thiol | cytosol | 4.4.1.13, 4.4.1.6, 4.4.1.8 | - | -
RS-CH2-CH(NH3+)COO- thiol-lyase (deaminating) | H2O + H+ + S-Aryl-L-cysteine → Pyruvate + NH3 + RSH | cytosol | 4.4.1.13, 4.4.1.6, 4.4.1.8 | - | -
L-cystathionine L-homocysteine-lyase (deaminating; pyruvate-forming) | H2O + (2R)-2-azaniumyl-4-{[(2R)-2-azaniumyl-2-carboxylatoethyl]sulfanyl}butanoate → Pyruvate + NH3 + Homocysteine | cytosol | 4.4.1.13, 4.4.1.6, 4.4.1.8 | - | -